Pathway: Polycomb repressive complex - Drosophila navojoa
KEGG pathway dnv03083
Organism: Drosophila navojoa (Eukaryotes > Animals > Insects > Diptera)
The steps and any description are KEGG's general ones. This genome's genes are matched to them by orthology.
Class: Genetic Information Processing > Chromosome

[Genes]
* E(z) (108652219): histone-lysine N-methyltransferase E(z) isoform X1 [K11430; EC 2.1.1.356]
* escl (115563369): polycomb protein esc [K11462]
* esc (115563378): polycomb protein esc [K11462]
* Su(z)12 (108652177): polycomb protein Su(z)12 isoform X1 [K11463]
* Caf1-55 (108650746): probable histone-binding protein Caf1 isoform X1 [K10752]
* Pcl (108655057): polycomb protein Pcl [K11485]
* jing (108654015): zinc finger protein jing [K17452]
* Jarid2 (108650204): mucin-17 [K11478]
* caly (108654096): ubiquitin carboxyl-terminal hydrolase calypso [K08588; EC 3.4.19.12]
* Asx (108652782): polycomb protein Asx isoform X1 [K11471]
* sxc (108652808): UDP-N-acetylglucosamine--peptide N-acetylglucosaminyltransferase 110 kDa subunit [K09667; EC 2.4.1.255]
* Hcf (108655361): host cell factor [K14966]
* phol (108650794): polycomb protein PHO [K09201]
* pho (108655501): polycomb protein PHO [K09201]
* sba (108660126): methyl-CpG-binding domain protein 5 isoform X1 [K23219]
* FoxK (108650688): myb-like protein AA [K09404]
* Sce (108651611): E3 ubiquitin-protein ligase RING1 [K10695; EC 2.3.2.27]
* Psc (108652674): polycomb group protein Psc [K11459]
* Pc (108651746): polycomb group protein Pc [K11455]
* ph-p (108657926): polyhomeotic-proximal chromatin protein [K11456]
* Scm (108659813): polycomb protein Scm [K11461]
* Sfmbt (108649493): polycomb protein Sfmbt isoform X1 [K26269]
* 115562230: aurora kinase B-like [K11479; EC 2.7.11.1]
* 115562231: aurora kinase B-like [K11479; EC 2.7.11.1]
* eff (108652400): ubiquitin-conjugating enzyme E2-17 kDa [K06689; EC 2.3.2.23]
* 108650110: ubiquitin-conjugating enzyme E2-17 kDa-like [K06689; EC 2.3.2.23]
* Usp16-45 (108655776): ubiquitin carboxyl-terminal hydrolase 45 [K11844; EC 3.4.19.12]
* RYBP (108653711): RING1 and YY1-binding protein A [K11468]
* Kdm2 (108653004): jmjC domain-containing histone demethylation protein 1 isoform X1 [K10276; EC 1.14.11.27]
* 108651993: S-phase kinase-associated protein 1 [K03094]
* SkpB (108655232): S-phase kinase-associated protein 1 [K03094]
* 108657096: S-phase kinase-associated protein 1-like [K03094]
* 115564666: E3 ubiquitin ligase complex SCF subunit sconC [K03094]
* Usp7 (108656914): ubiquitin carboxyl-terminal hydrolase 7 [K11838; EC 3.4.19.12]
* l(3)73Ah (108652021): polycomb group RING finger protein 3 [K11488]
* CkIIbeta (108656819): casein kinase II subunit beta isoform X1 [K03115]
* 108653120: suppressor-of-stellate-like protein [K03115]
* 108654504: suppressor-of-stellate-like protein [K03115]
* CkIIbeta2 (115565679): casein kinase II subunit beta' [K03115]
* wap (108656852): DDB1- and CUL4-associated factor 7 [K11805]
* 108655427: testis-expressed protein 10 homolog [K14827]
* 108656837: protein cbp-1 [K04498; EC 2.3.1.48]
* Dp (108654585): transcription factor Dp [K04683]
* Max (108652479): protein max [K04453]
* l(3)mbt (115561955): LOW QUALITY PROTEIN: uncharacterized protein LOC115561955 [K24387]
* HP1c (115562461): chromobox protein homolog 1 [K11586]
* wds (108656985): protein will die slowly [K14963]
* 108655137: WD repeat-containing protein 5 [K14963]
* HDAC1 (108651775): histone deacetylase Rpd3 [K06067; EC 3.5.1.98]
